A KEGG organism pathway
Organism: Pseudogemmatithrix spongiicola (Prokaryotes > Bacteria > Gemmatimonadota > Pseudogemmatithrix)
Projected from a reference pathway through KEGG orthologs, so not all of it need apply to this organism.
Only part of this genome's gene assignments is listed here.

Reaction sequence 1 (genes listed for only part of it)
Step 1: Acetyl-CoA => Pyruvate. Reaction R01196 or R10866.
Step 2: Pyruvate => Phosphoenolpyruvate. ATP + Pyruvate + Orthophosphate <=> AMP + Phosphoenolpyruvate + Diphosphate (R00206, EC 2.7.9.1). Catalysed by pyruvate, orthophosphate dikinase: ppdK (Strain318_001615).
Step 3: Phosphoenolpyruvate => Oxaloacetate. Reaction R00345.
- Alternative to steps 2-3: Pyruvate => Oxaloacetate. ATP + Pyruvate + HCO3- <=> ADP + Orthophosphate + Oxaloacetate (R00344, EC 6.4.1.1). Catalysed by pyruvate carboxylase subunit A: Strain318_001662.
Step 4: Oxaloacetate => (S)-Malate. (S)-Malate + NAD+ <=> Oxaloacetate + NADH + H+ (R00342, EC 1.1.1.37). Catalysed by malate dehydrogenase: mdh (Strain318_001521).
Step 5: (S)-Malate <=> Fumarate. (S)-Malate <=> Fumarate + H2O (R01082, EC 4.2.1.2). Catalysed by fumarate hydratase, class I: Strain318_000076.
Step 6: Fumarate <=> Succinate. Quinone + Succinate <=> Hydroquinone + Fumarate (R02164, EC 1.3.5.1). Catalysed by succinate dehydrogenase flavoprotein subunit: Strain318_001519.
Step 7: Succinate => Succinyl-CoA. ATP + Succinate + CoA <=> ADP + Orthophosphate + Succinyl-CoA (R00405, EC 6.2.1.5). Catalysed by succinyl-CoA synthetase alpha subunit: sucD (Strain318_001490); succinyl-CoA synthetase beta subunit: sucC (Strain318_001491).
Step 8: Succinyl-CoA => 2-Oxoglutarate. Reaction R01197.
Step 9: 2-Oxoglutarate => Isocitrate. Isocitrate + NADP+ <=> 2-Oxoglutarate + CO2 + NADPH + H+ (R00267, EC 1.1.1.42). Catalysed by isocitrate dehydrogenase: icd (Strain318_001545).
Step 10: Isocitrate => cis-Aconitate. Isocitrate <=> cis-Aconitate + H2O (R01900, EC 4.2.1.3). Catalysed by aconitate hydratase A / 2-methylisocitrate dehydratase: acnA (Strain318_002428).
Step 11: cis-Aconitate => Citrate. Citrate <=> cis-Aconitate + H2O (R01325, EC 4.2.1.3). Catalysed by aconitate hydratase A / 2-methylisocitrate dehydratase: acnA.
Step 12: Citrate => (3S)-Citryl-CoA. Reaction R01322.
Step 13: (3S)-Citryl-CoA => Oxaloacetate + Acetyl-CoA. Reaction R00354.

Further reactions
- Acetyl-CoA => Malonyl-CoA. ATP + Acetyl-CoA + HCO3- <=> ADP + Orthophosphate + Malonyl-CoA (R00742, EC 6.4.1.2). Catalysed by acetyl-CoA carboxylase, biotin carboxylase subunit: accC (Strain318_001786); acetyl-CoA carboxylase carboxyl transferase subunit beta: accD (Strain318_001635); acetyl-CoA carboxylase biotin carboxyl carrier protein: accB (Strain318_001788).
- 3-Hydroxypropionyl-CoA => Propenoyl-CoA. 3-Hydroxypropionyl-CoA <=> Propenoyl-CoA + H2O (R03045, EC 4.2.1.116). Catalysed by 3-hydroxypropionyl-coenzyme A dehydratase: Strain318_000600.
- (S)-Methylmalonyl-CoA => (R)-Methylmalonyl-CoA. (R)-Methylmalonyl-CoA <=> (S)-Methylmalonyl-CoA (R02765, EC 5.1.99.1). Catalysed by methylmalonyl-CoA/ethylmalonyl-CoA epimerase: mce (Strain318_001046).
- Acetoacetyl-CoA => Acetyl-CoA. 2 Acetyl-CoA <=> CoA + Acetoacetyl-CoA (R00238, EC 2.3.1.9). Catalysed by acetyl-CoA C-acetyltransferase: Strain318_001089.
- Formate + Tetrahydrofolate => 10-Formyltetrahydrofolate. Tetrahydrofolate + Formate + ATP <=> ADP + Orthophosphate + 10-Formyltetrahydrofolate (R00943, EC 6.3.4.3). Catalysed by formate--tetrahydrofolate ligase: Strain318_001392.
- 5,10-Methylenetetrahydrofolate => 5-Methyltetrahydrofolate. 5-Methyltetrahydrofolate + NAD+ <=> 5,10-Methylenetetrahydrofolate + NADH + H+ (R07168, EC 1.5.1.54). Catalysed by methylenetetrahydrofolate reductase (NADH): metF (Strain318_000362).
- Acetate => Acetyl-CoA. ATP + Acetate + CoA <=> AMP + Diphosphate + Acetyl-CoA (R00235, EC 6.2.1.1). Catalysed by acetyl-CoA synthetase: acs (Strain318_002405).

The pathway described above: Carbon fixation pathways in prokaryotes - Pseudogemmatithrix spongiicola
KEGG pathway pspc00720
Class: Metabolism > Energy metabolism
